A KEGG organism pathway
Organism: Equus caballus (horse) (Eukaryotes > Animals > Mammals > Perissodactyla)
Genes are placed on KEGG's reference pathway by orthology. The organism may not use every step.

## Interactions and regulation (reference wiring, genes placed by orthology)
- Key: -> activation, -| inhibition, => induced expression, =| repressed expression, --- binding, -+- dissociation, ..> indirect effect, -/- lost interaction, ... state change.
- CD80/CD86 -> CD28
- DRA group (DRA, DRB, DQA, DQB, 100060531 [MHC2], 100060697 [MHC2], 100060770 [MHC2], 100060996 [MHC2], 100061035 [MHC2], 100061127 [MHC2], 111767457 [MHC2]) -> 111772100 [TRAV]/106783094 [TRBV]
- FASLG -> FAS
- EQMHCB2 group (EQMHCB2, EQMHCC1, MHCB3, EQMCE1, MHCX1, 100049798 [MHC1], 100050473 [MHC1], 100050706 [MHC1], 100051657 [MHC1], 100053918 [MHC1], 100054114 [MHC1], 100054397 [MHC1], 100054448 [MHC1], 100056062 [MHC1], 100056099 [MHC1], 100056182 [MHC1], 100056231 [MHC1], 100056309 [MHC1], 100057920 [MHC1], 100059994 [MHC1], 100060096 [MHC1]) -> 111772100 [TRAV]/106783094 [TRBV]
- CD40LG -> CD40
- 100146643 [IGH] -> TSHR/111772111 [TSHR]
- CD86 -> CD28
- 100146643 [IGH] -| TSHR/111772111 [TSHR]

## Genes
- TPO (100072955): thyroid peroxidase [K00431; EC 1.11.1.8]
- GZMB (100033978): granzyme B precursor [K01353; EC 3.4.21.79]
- 100049805: granzyme B [K01353; EC 3.4.21.79]
- 100050711: granzyme H isoform X1 [K01353; EC 3.4.21.79]
- 100052229: granzyme B-like isoform X1 [K01353; EC 3.4.21.79]
- 100052638: granzyme B isoform X1 [K01353; EC 3.4.21.79]
- 100052689: granzyme B [K01353; EC 3.4.21.79]
- 100052901: granzyme B(G,H)-like [K01353; EC 3.4.21.79]
- 100052951: granzyme B [K01353; EC 3.4.21.79]
- 100053001: granzyme H-like [K01353; EC 3.4.21.79]
- 100053327: granzyme B-like [K01353; EC 3.4.21.79]
- 100055651: granzyme B(G,H)-like [K01353; EC 3.4.21.79]
- 100146634: granzyme B [K01353; EC 3.4.21.79]
- 111767413: granzyme B-like isoform X1 [K01353; EC 3.4.21.79]
- 111768663: granzyme-like protein 2 [K01353; EC 3.4.21.79]
- 111768988: granzyme B-like isoform X1 [K01353; EC 3.4.21.79]
- 111768996: granzyme B(G,H)-like isoform X1 [K01353; EC 3.4.21.79]
- 111771745: granzyme B-like [K01353; EC 3.4.21.79]
- CD40 (100034049): tumor necrosis factor receptor superfamily member 5 precursor [K03160]
- CD40LG (100054624): CD40 ligand isoform X1 [K03161]
- TSHR (100052603): thyrotropin receptor [K04249]
- TSHR (111770367): thyrotropin receptor [K04249]
- 111772111: thyrotropin receptor [K04249]
- FASLG (100052326): tumor necrosis factor ligand superfamily member 6 [K04389]
- FAS (100071639): tumor necrosis factor receptor superfamily member 6 isoform X1 [K04390]
- TSHB (100034188): thyrotropin subunit beta precursor [K05251]
- CD80 (100071012): T-lymphocyte activation antigen CD80 [K05412]
- CD86 (100060767): T-lymphocyte activation antigen CD86 isoform X5 [K05413]
- IFN-ALPHA2 (100052818): interferon alpha-2 precursor [K05414]
- LOC100052921 (100052921): interferon alpha-4 precursor [K05414]
- IFNA1 (100053022): interferon alpha-1 precursor [K05414]
- LOC100053110 (100053110): interferon alpha-4 [K05414]
- LOC100053210 (100053210): interferon alpha-2-like [K05414]
- LOC100064468 (100064468): interferon alpha-2-like [K05414]
- LOC100064551 (100064551): interferon alpha-2-like [K05414]
- LOC100064612 (100064612): interferon alpha-2-like [K05414]
- IFND1 (100064731): interferon delta 1 precursor [K05414]
- IFND2 (100064975): interferon-delta 2 precursor [K05414]
- LOC100629885 (100629885): interferon alpha-2-like [K05414]
- LOC100629951 (100629951): interferon alpha-1 [K05414]
- IL5 (100034199): interleukin-5 precursor [K05428]
- IL2 (100034204): interleukin-2 precursor [K05429]
- IL4 (100034225): interleukin-4 precursor [K05430]
- IL10 (100034187): interleukin-10 precursor [K05443]
- CD28 (100067829): T-cell-specific surface glycoprotein CD28 [K06470]
- CTLA4 (100067931): cytotoxic T-lymphocyte protein 4 isoform X1 [K06538]
- EQMHCB2 (100034210): MHC class I heavy chain precursor [K06751]
- EQMHCC1 (100034211): MHC class I heavy chain precursor [K06751]
- MHCB3 (100034212): MHC class I heavy chain precursor [K06751]
- 100049798: class I histocompatibility antigen, Gogo-OKO alpha chain isoform X12 [K06751]
- 100050473: class I histocompatibility antigen, Gogo-B*0103 alpha chain isoform X1 [K06751]
- EQMCE1 (100050550): MHC class I antigen 3.7 precursor [K06751]
- 100050706: saoe class I histocompatibility antigen, A alpha chain isoform X1 [K06751]
- 100051657: 7-51 putative nonclassical MHC class I antigen precursor [K06751]
- 100053918: HLA class I histocompatibility antigen, B-46 alpha chain isoform X2 [K06751]
- 100054114: HLA class I histocompatibility antigen, alpha chain G isoform X1 [K06751]
- 100054397: saoe class I histocompatibility antigen, A alpha chain [K06751]
- 100054448: HLA class I histocompatibility antigen, alpha chain G isoform X3 [K06751]
- 100056062: MHC class I antigen 9.2 precursor [K06751]
- 100056099: HLA class I histocompatibility antigen, alpha chain G isoform X1 [K06751]
- 100056182: HLA class I histocompatibility antigen, B-40 alpha chain isoform X1 [K06751]
- 100056231: saoe class I histocompatibility antigen, A alpha chain-like [K06751]
- 100056309: HLA class I histocompatibility antigen, B-15 alpha chain-like [K06751]
- MHCX1 (100056391): MHC class I antigen 3.5 precursor [K06751]
- 100057920: HLA class I histocompatibility antigen, Cw-12 alpha chain isoform X2 [K06751]
- 100059994: HLA class I histocompatibility antigen, B-15 alpha chain isoform X1 [K06751]
- 100060096: H-2 class I histocompatibility antigen, Q9 alpha chain-like [K06751]
- DRA (100051944): MHC class II DR alpha chain precursor [K06752]
- DRB (100052006): MHC class II DR-beta chain precursor [K06752]
- DQA (100052063): MHC class II DQ-alpha chain [K06752]
- DQA (100052125): MHC class II DQ-alpha chain precursor [K06752]
- DQB (100052184): MHC class II DQ-beta chain precursor [K06752]
- DQA (100052249): MHC class II DQ-alpha precursor [K06752]
- DRB (100052310): MHC class II DR-beta chain precursor [K06752]
- DRB (100052364): MHC class II DR-beta chain precursor [K06752]
- DQB (100060320): MHC class II DQ-beta chain precursor [K06752]
- 100060531: HLA class II histocompatibility antigen, DQ beta 2 chain isoform X1 [K06752]
- 100060697: DLA class II histocompatibility antigen, DR-1 beta chain-like [K06752]
- 100060770: HLA class II histocompatibility antigen, DO beta chain isoform X1 [K06752]
- 100060996: HLA class II histocompatibility antigen, DM beta chain isoform X1 [K06752]
- 100061035: HLA class II histocompatibility antigen, DM alpha chain-like precursor [K06752]
- 100061127: HLA class II histocompatibility antigen, DO alpha chain [K06752]
- 111767457: DLA class II histocompatibility antigen, DR-1 beta chain-like [K06752]
- 100146643: immunoglobulin epsilon heavy chain [K06856]
- PRF1 (100072744): perforin-1 [K07818]
- CGA (100034174): glycoprotein hormones alpha chain precursor [K08522]
- 111772100: T cell receptor alpha chain V region [K10784]
- 106783094: T-cell receptor beta chain V region [K10785]
- TG (100058029): thyroglobulin [K10809]

The pathway described above: Autoimmune thyroid disease - Equus caballus (horse)
KEGG pathway ecb05320
Class: Human Diseases > Immune disease

The classification of autoimmune throid disease (AITD) includes Hashimoto's thyroiditis (HT) or chronic autoimmune thyroiditis and its variants, Graves' disease (GD) and autoimmune atrophic thyroiditis or primary myxedema. HT is characterized by the presence of goitre, thyroid autoantibodies against thyroid peroxidase (TPO) and thyroglobulin (Tg) in serum and varying degrees of thyroid dysfunction. During HT, self-reactive CD4+ T lymphocytes (Th) recruit B cells and CD8+ T cells (CTL) into the thyroid. Disease progression leads to the death of thyroid cells and hypothyroidism. Both autoantibodies and thyroid-specific cytotoxic T lymphocytes (CTLs) have been proposed to be responsible for autoimmune thyrocyte depletion. In GD, the TSH-R is the most important autoantigen. Antibodies directed against it mimic the effects of the hormone on thyroid cells, TSH, stimulating autonomous production of thyroxine and triiodothyronine and causing hyperthyroidism. The presence of TSH-R-blocking antibodies that bind the TSH receptor in a similar fashion to the antibodies in patients with Grave's disease but that block rather than activate the receptor explains some cases of atrophic hypothyroidism.
